# Novobiocin biosynthesis - Actinoplanes sichuanensis
KEGG pathway asic00401
Organism: Actinoplanes sichuanensis (Prokaryotes > Bacteria > Actinomycetota > Actinoplanes)
Derived from the reference map by orthology, which does not show that the pathway is active here.
Class: Metabolism > Biosynthesis of other secondary metabolites

Reactions:
* L-Tyrosine <=> 3-(4-Hydroxyphenyl)pyruvate. L-Tyrosine + 2-Oxoglutarate <=> 3-(4-Hydroxyphenyl)pyruvate + L-Glutamate (R00734, EC 2.6.1.57, 2.6.1.9). Catalysed by histidinol-phosphate aminotransferase: hisC (Q0Z83_092210), Q0Z83_071850, cobC (Q0Z83_077020); aromatic-amino-acid transaminase: tatA (Q0Z83_052670).
* 3-Dimethylallyl-4-hydroxybenzoate + 3-Amino-4,7-dihydroxy-8-chlorocoumarin => Chlorobiocic acid. 3-Amino-4,7-dihydroxy-8-chlorocoumarin + 3-Dimethylallyl-4-hydroxybenzoate <=> Chlorobiocic acid (R06776). Catalysed by 8-demethylnovobiocic acid synthase: Q0Z83_043110.
* 3-Dimethylallyl-4-hydroxybenzoate + 3-Amino-4,7-dihydroxycoumarin => 8-Demethylnovobiocic acid. ATP + 3-Dimethylallyl-4-hydroxybenzoate + 3-Amino-4,7-dihydroxycoumarin <=> AMP + Diphosphate + 8-Demethylnovobiocic acid (R10453, EC 6.3.1.15). Catalysed by 8-demethylnovobiocic acid synthase: Q0Z83_043110.
* Prephenate => 3-(4-Hydroxyphenyl)pyruvate. Prephenate + NAD+ <=> 3-(4-Hydroxyphenyl)pyruvate + CO2 + NADH + H+ (R01728, EC 1.3.1.12). Catalysed by prephenate dehydrogenase: Q0Z83_091010.
* 3-Methylpyrrole-2,4-dicarboxylic acid + 3-Amino-4,7-dihydroxycoumarin => 5-[[(4,7-Dihydroxy-2-oxo-2H-1-benzopyran-3-yl)amino]carbonyl]-4-methyl-1H-pyrrole-3-carboxylate. 3-Methylpyrrole-2,4-dicarboxylic acid + 3-Amino-4,7-dihydroxycoumarin + ATP <=> 5-[[(4,7-Dihydroxy-2-oxo-2H-1-benzopyran-3-yl)amino]carbonyl]-4-methyl-1H-pyrrole-3-carboxylate + AMP + Diphosphate (R06777). Catalysed by 8-demethylnovobiocic acid synthase: Q0Z83_043110.
* 5-[[(4,7-Dihydroxy-2-oxo-2H-1-benzopyran-3-yl)amino]carbonyl]-4-methyl-1H-pyrrole-3-carboxylate + 3-Amino-4,7-dihydroxycoumarin => Coumermic acid. 5-[[(4,7-Dihydroxy-2-oxo-2H-1-benzopyran-3-yl)amino]carbonyl]-4-methyl-1H-pyrrole-3-carboxylate + 3-Amino-4,7-dihydroxycoumarin + ATP + 2 S-Adenosyl-L-methionine <=> Coumermic acid + AMP + Diphosphate + 2 S-Adenosyl-L-homocysteine (R06778). Catalysed by 8-demethylnovobiocic acid synthase: Q0Z83_043110.
